DNA replication in Acidiphilium rubrum

Class: Genetic information processing. Proteins placed by automatic annotation (unreviewed entries).

Member: ribonucleoside-diphosphate reductase (EC 1.17.4.1). Genes: SAMN05421828_103183 (A0A8G2CIP8), SAMN05421828_103191 (A0A8G2CIQ6)
  a 2'-deoxyribonucleoside 5'-diphosphate + [thioredoxin]-disulfide + H2O = a ribonucleoside 5'-diphosphate + [thioredoxin]-dithiol [RHEA:23252]
